A KEGG organism pathway
Organism: Billgrantia diversa (Prokaryotes > Bacteria > other Gammaproteobacteria > Billgrantia)
Projected from a reference pathway through KEGG orthologs, so not all of it need apply to this organism.

[Reactions]
di-trans,poly-cis-Undecaprenyl diphosphate => di-trans,poly-cis-Undecaprenyl phosphate. di-trans,poly-cis-Undecaprenyl diphosphate + H2O <=> di-trans,poly-cis-Undecaprenyl phosphate + Orthophosphate (R05627, EC 3.6.1.27). Catalysed by undecaprenyl-diphosphatase: HNO52_20700; undecaprenyl-diphosphatase: HNO52_17680.
UDP-N-acetyl-alpha-D-glucosamine => UDP-2-acetamido-4-dehydro-2,6-dideoxyglucose. UDP-N-acetyl-alpha-D-glucosamine <=> UDP-2-acetamido-4-dehydro-2,6-dideoxyglucose + H2O (R10266, EC 4.2.1.135). Catalysed by UDP-N-acetylglucosamine 4,6-dehydratase: HNO52_10730, HNO52_12735.

[Other genes on the map]
HNO52_16310

The pathway described above: Teichoic acid biosynthesis - Billgrantia diversa
KEGG pathway hamc00552
Class: Metabolism > Glycan biosynthesis and metabolism
